Agmatine biosynthesis in Zobellella endophytica

Class: Amine and polyamine biosynthesis. Proteins placed by automatic annotation (unreviewed entries).

Sub-pathway: agmatine from L-arginine
Step 1 of 1: arginine decarboxylase (EC 4.1.1.19). Genes: speA (C7H85_04680, A0A2P7RCX7)
  L-arginine + H(+) = agmatine + CO2 [RHEA:17641]
